Urea cycle in Paeniclostridium sordellii W2975
Subsystem of AGORA2 Paeniclostridium sordellii W2975, a genome-scale metabolic model of Paeniclostridium sordellii W2975, version 2.01. It holds 4 reactions and 3 genes.
Reactions are grouped by the subsystem they have in other AGORA2 strains.

reaction | equation | compartment | EC | gene rule | PMID
ARGN: Arginase | L-arginine + H2O -> Ornithine + Urea | cytoplasm | 3.5.3.1 | Paeniclostridium_sordellii_W2975__.RAST.CDS.1587 | -
OCBT: ornithine carbamoyltransferase | Carbamoyl phosphate + Ornithine <-> L-citrulline + H+ + phosphate | cytoplasm | 2.1.3.3 | Paeniclostridium_sordellii_W2975__.RAST.CDS.1298 | -
G5SADs: L-Glutamate 5-Semialdehyde Dehydratase (Spontaneous) | L-Glutamate 5-semialdehyde -> 1-Pyrroline-5-carboxylate + H2O + H+ | cytoplasm | - | - | -
SPMS: Spermidine Synthase | S-Adenosylmethioninamine + Putrescine -> 5-Methylthioadenosine + H+ + Spermidine | cytoplasm | 2.5.1.16 | Paeniclostridium_sordellii_W2975__.RAST.CDS.1289 | -